# Glycerophospholipid metabolism - Halorhabdus utahensis
KEGG pathway hut00564
Organism: Halorhabdus utahensis (Prokaryotes > Archaea > Methanobacteriota > Halorhabdus)
The steps and any description are KEGG's general ones. This genome's genes are matched to them by orthology.
Only part of this genome's gene assignments is listed here.
Class: Metabolism > Lipid metabolism

## Reactions
- sn-Glycero-3-phosphocholine => sn-Glycerol 3-phosphate + Choline. sn-Glycero-3-phosphocholine + H2O <=> Choline + sn-Glycerol 3-phosphate (R01030, EC 3.1.4.46). Catalysed by glycerophosphoryl diester phosphodiesterase: Huta_0444.
- Glycerone phosphate => sn-Glycerol 1-phosphate. sn-Glycerol 1-phosphate + NAD+ <=> Glycerone phosphate + NADH + H+ (R05679, EC 1.1.1.261). Catalysed by glycerol-1-phosphate dehydrogenase [NAD(P)+]: Huta_0604.
- sn-Glycerol 1-phosphate => 3-(O-Geranylgeranyl)-sn-glycerol 1-phosphate. Geranylgeranyl diphosphate + sn-Glycerol 1-phosphate <=> Diphosphate + 3-(O-Geranylgeranyl)-sn-glycerol 1-phosphate (R04158, EC 2.5.1.41). Catalysed by phosphoglycerol geranylgeranyltransferase: Huta_2960.
- 2,3-Bis-(O-geranylgeranyl)-sn-glycerol 1-phosphate => CDP-2,3-bis-(O-geranylgeranyl)-sn-glycerol. CTP + 2,3-Bis-(O-geranylgeranyl)-sn-glycerol 1-phosphate <=> Diphosphate + CDP-2,3-bis-(O-geranylgeranyl)-sn-glycerol (R08966, EC 2.7.7.67). Catalysed by CDP-2,3-bis-(O-geranylgeranyl)-sn-glycerol synthase: Huta_0926.
- CDP-2,3-bis-(O-geranylgeranyl)-sn-glycerol => 2,3-Bis-(O-geranylgeranyl)-sn-glycero-1-phospho-L-serine. CDP-2,3-bis-(O-geranylgeranyl)-sn-glycerol + L-Serine <=> CMP + 2,3-Bis-(O-geranylgeranyl)-sn-glycero-1-phospho-L-serine (R10255, EC 2.7.8.38). Catalysed by archaetidylserine synthase: Huta_0720.
- Glycerone phosphate => sn-Glycerol 1-phosphate. sn-Glycerol 1-phosphate + NADP+ <=> Glycerone phosphate + NADPH + H+ (R05680, EC 1.1.1.261). Catalysed by glycerol-1-phosphate dehydrogenase [NAD(P)+]: Huta_0604.
- sn-Glycerol 3-phosphate <=> Glycerone phosphate. sn-Glycerol 3-phosphate + FAD <=> Glycerone phosphate + FADH2 (R00848, EC 1.1.5.3). Catalysed by glycerol-3-phosphate dehydrogenase subunit B: Huta_1470; glycerol-3-phosphate dehydrogenase subunit C: Huta_1469.
- sn-Glycero-3-phosphoethanolamine => Ethanolamine + sn-Glycerol 3-phosphate. sn-Glycero-3-phosphoethanolamine + H2O <=> Ethanolamine + sn-Glycerol 3-phosphate (R01470, EC 3.1.4.46). Catalysed by glycerophosphoryl diester phosphodiesterase: Huta_0444.
- CDP-diacylglycerol => Phosphatidylglycerophosphate. CDP-diacylglycerol + sn-Glycerol 3-phosphate <=> CMP + Phosphatidylglycerophosphate (R01801, EC 2.7.8.5). Catalysed by CDP-diacylglycerol---glycerol-3-phosphate 3-phosphatidyltransferase: Huta_1995.
